MapMan bin: RNA biosynthesis > RNA polymerase II-dependent transcription > transcription co-activation > MEDIATOR complex > other components
Species: Oropetium thomaeum
Database: MapMan bin assignment (PLAZA 5.0)
Identifier: 15.3.4.4.5
Parent bin: RNA biosynthesis > RNA polymerase II-dependent transcription > transcription co-activation > MEDIATOR complex
Child terms with annotated genes: RNA biosynthesis > RNA polymerase II-dependent transcription > transcription co-activation > MEDIATOR complex > other components > component MED25 (1); RNA biosynthesis > RNA polymerase II-dependent transcription > transcription co-activation > MEDIATOR complex > other components > component MED26 (3); RNA biosynthesis > RNA polymerase II-dependent transcription > transcription co-activation > MEDIATOR complex > other components > component MED34 (1)

RNA biosynthesis > RNA polymerase II-dependent transcription > transcription co-activation > MEDIATOR complex > other components > component MED25 (1):
Ot_Chr2_g06171

RNA biosynthesis > RNA polymerase II-dependent transcription > transcription co-activation > MEDIATOR complex > other components > component MED26 (3):
Ot_Chr3_g17994, Ot_Chr5_g05085, Ot_Chr7_g10384

RNA biosynthesis > RNA polymerase II-dependent transcription > transcription co-activation > MEDIATOR complex > other components > component MED34 (1):
Ot_Chr5_gn36391
